Cholesterol metabolism in Lelliottia amnigena
Subsystem of Lelliottia_amnigena_S31_bc31_testmultiplegenomes (TheMEMOLab/SalmonMicrobialGenomeAtlas_SMGA), a genome-scale metabolic model of Lelliottia amnigena. It holds 4 reactions and 4 genes.

1. Dimethylallyltranstransferase, EC 2.5.1.1
   Dimethylallyl diphosphate + Isopentenyl diphosphate => Geranyl diphosphate + Diphosphate  (cytosol)
   Genes: Lelliottia_amnigena_S31_bc31__testmultiplegenomes.RAST.CDS.625

2. Geranyltranstransferase, EC 2.5.1.10
   Geranyl diphosphate + Isopentenyl diphosphate => Farnesyl diphosphate + Diphosphate  (cytosol)
   Genes: Lelliottia_amnigena_S31_bc31__testmultiplegenomes.RAST.CDS.625

3. Farnesyltranstransferase (Trans, Trans, Cis-Geranylgeranyl Diphosphate-Generating), EC 2.5.1.-
   Farnesyl diphosphate + Isopentenyl diphosphate => Diphosphate + trans,trans,cis-Geranylgeranyl diphosphate  (cytosol)
   Genes: Lelliottia_amnigena_S31_bc31__testmultiplegenomes.RAST.CDS.842 or Lelliottia_amnigena_S31_bc31__testmultiplegenomes.RAST.CDS.843

4. Octaprenyl pyrophosphate synthase, EC 2.5.1.90
   Farnesyl diphosphate + 5 Isopentenyl diphosphate => all-trans-Octaprenyl diphosphate + 5 Diphosphate  (cytosol)
   Genes: Lelliottia_amnigena_S31_bc31__testmultiplegenomes.RAST.CDS.3077

Genes: Lelliottia_amnigena_S31_bc31__testmultiplegenomes.RAST.CDS.625, Lelliottia_amnigena_S31_bc31__testmultiplegenomes.RAST.CDS.842, Lelliottia_amnigena_S31_bc31__testmultiplegenomes.RAST.CDS.843, Lelliottia_amnigena_S31_bc31__testmultiplegenomes.RAST.CDS.3077